L-valine biosynthesis in Agrococcus pavilionensis RW1

Class: Amino-acid biosynthesis. Proteins placed by automatic annotation (unreviewed entries).

Sub-pathway: L-valine from pyruvate
Step 1 of 4: acetolactate synthase (EC 2.2.1.6). Genes: L332_11210 (U1LCU0), L332_11215 (U1LR97)
  2 pyruvate + H(+) = (2S)-2-acetolactate + CO2 [RHEA:25249]
Step 2 of 4: ketol-acid reductoisomerase (NADP(+)) (EC 1.1.1.86); ketol-acid reductoisomerase [NAD(P)(+)] (EC 1.1.1.383). Genes: ilvC (L332_11220, U1MWL8)
  (2R)-2,3-dihydroxy-3-methylbutanoate + NADP(+) = (2S)-2-acetolactate + NADPH + H(+) [RHEA:22068]
  (2R,3R)-2,3-dihydroxy-3-methylpentanoate + NADP(+) = (S)-2-ethyl-2-hydroxy-3-oxobutanoate + NADPH + H(+) [RHEA:13493]
Step 3 of 4: dihydroxy-acid dehydratase (EC 4.2.1.9). Genes: ilvD (L332_11205, U1LSC7)
  (2R)-2,3-dihydroxy-3-methylbutanoate = 3-methyl-2-oxobutanoate + H2O [RHEA:24809]
  (2R,3R)-2,3-dihydroxy-3-methylpentanoate = (S)-3-methyl-2-oxopentanoate + H2O [RHEA:27694]
Step 4 of 4: branched-chain-amino-acid transaminase (EC 2.6.1.42). Genes: L332_11285 (U1LCV4)
  L-leucine + 2-oxoglutarate = 4-methyl-2-oxopentanoate + L-glutamate [RHEA:18321]
  L-valine + 2-oxoglutarate = 3-methyl-2-oxobutanoate + L-glutamate [RHEA:24813]
  L-isoleucine + 2-oxoglutarate = (S)-3-methyl-2-oxopentanoate + L-glutamate [RHEA:24801]
